Glutathione metabolism in Flavivirga aquatica

Class: Sulfur metabolism. Proteins placed by automatic annotation (unreviewed entries).

Member: glutathione gamma-glutamate hydrolase (EC 3.4.19.13); gamma-glutamyltransferase (EC 2.3.2.2). Genes: A8C32_02640 (A0A1E5TAN6)
  an S-substituted glutathione + H2O = an S-substituted L-cysteinylglycine + L-glutamate [RHEA:59468]
  glutathione + H2O = L-cysteinylglycine + L-glutamate [RHEA:28807]
  an N-terminal (5-L-glutamyl)-[peptide] + an alpha-amino acid = 5-L-glutamyl amino acid + an N-terminal L-alpha-aminoacyl-[peptide] [RHEA:23904]
